Organism: Saccharum spontaneum
Source: MapMan bin assignment (PLAZA 5.0)

Adenosine (15):
Sspon.04G0006560-1A, Sspon.04G0029170-1B, Sspon.01G0002790-1P, Sspon.04G0023700-1B, Sspon.01G0020130-3C, Sspon.01G0020130-2B, Sspon.01G0002790-2B, Sspon.01G0020130-4D, Sspon.01G0002790-3C, Sspon.01G0021780-2C, Sspon.01G0020130-1A, Sspon.01G0002790-1A, Sspon.04G0023710-1B, Sspon.04G0023710-2D, Sspon.01G0021780-1A

N6-methyladenosine reading (30):
Sspon.02G0023760-1A Sspon.01G0003200-1P Sspon.06G0024820-3D Sspon.01G0003200-1A Sspon.03G0031840-1B Sspon.01G0050300-1C Sspon.05G0004640-1A Sspon.01G0048760-2D Sspon.06G0008990-3D Sspon.06G0008990-1A Sspon.03G0031840-2C Sspon.07G0016200-1A Sspon.02G0023760-3D Sspon.03G0031840-3D Sspon.06G0024820-2C Sspon.06G0008980-2C Sspon.01G0050300-2D Sspon.06G0024820-1B Sspon.06G0004110-2D Sspon.06G0004110-1A Sspon.02G0023760-2B Sspon.07G0025980-2D Sspon.02G0023760-1P Sspon.01G0003200-2B Sspon.01G0003200-3C
Sspon.06G0008990-1P Sspon.06G0008990-2B Sspon.01G0050290-1C Sspon.07G0016200-1P Sspon.01G0048760-1B

N6-methyladenosine demethylation (4):
Sspon.07G0024000-1B, Sspon.08G0015910-2B, Sspon.07G0024000-2C, Sspon.08G0015910-1A

N6-methylated AMP degradation (2):
Sspon.02G0001690-1A, Sspon.02G0001690-2C

MapMan bin: RNA processing > RNA modification > mRNA methylation
Identifier: 16.5.8
Parent bin: RNA processing > RNA modification
Child terms with annotated genes: RNA processing > RNA modification > mRNA methylation > adenosine N6-methylation (15); RNA processing > RNA modification > mRNA methylation > N6-methyladenosine methylation reading (30); RNA processing > RNA modification > mRNA methylation > N6-methyladenosine demethylation (4); RNA processing > RNA modification > mRNA methylation > N6-methylated AMP degradation (2)
